# RNA biosynthesis > RNA polymerase II-dependent transcription > transcription initiation > TATA box-binding protein (TBP) regulation

Organism: Trochodendron aralioides
Source: MapMan bin assignment (PLAZA 5.0)

RNA biosynthesis > RNA polymerase II-dependent transcription > transcription initiation > TATA box-binding protein (TBP) regulation > NC2 regulator heterodimer (7):
- TAR371G0504
- TAR623G0883
- TAR633G1712
- TAR636G0226
- TAR636G2122
- TAR622G1039
- TAR702G0002

RNA biosynthesis > RNA polymerase II-dependent transcription > transcription initiation > TATA box-binding protein (TBP) regulation > TBP-associated factor (MOT1) (1):
TAR362G0053

Identifier: 15.3.3.6
Parent bin: RNA biosynthesis > RNA polymerase II-dependent transcription > transcription initiation
Child terms with annotated genes: RNA biosynthesis > RNA polymerase II-dependent transcription > transcription initiation > TATA box-binding protein (TBP) regulation > NC2 regulator heterodimer (7); RNA biosynthesis > RNA polymerase II-dependent transcription > transcription initiation > TATA box-binding protein (TBP) regulation > TBP-associated factor (MOT1) (1)
